AMP biosynthesis via de novo pathway in Luteimonas cucumeris

Class: Purine metabolism. Proteins placed by automatic annotation (unreviewed entries).

Sub-pathway: AMP from IMP
Step 1 of 2: adenylosuccinate synthase (EC 6.3.4.4). Genes: purA (IP90_02705, A0A562L0F6)
  IMP + L-aspartate + GTP = N(6)-(1,2-dicarboxyethyl)-AMP + GDP + phosphate + 2 H(+) [RHEA:15753]
Step 2 of 2: adenylosuccinate lyase (EC 4.3.2.2). Genes: IP90_01546 (A0A562L7Y6)
  (2S)-2-[5-amino-1-(5-phospho-beta-D-ribosyl)imidazole-4-carboxamido]succinate = 5-amino-1-(5-phospho-beta-D-ribosyl)imidazole-4-carboxamide + fumarate [RHEA:23920]
  N(6)-(1,2-dicarboxyethyl)-AMP = fumarate + AMP [RHEA:16853]
